Pentose phosphate pathway in Mariluticola halotolerans LMO-2

Genome GCF_021611515.1 (Alphaproteobacteria); 7 of 8 orthologous groups present.

- Zwf, Glucose-6-phosphate dehydrogenase (COG0364; EC 1.1.1.49): L1P08_RS09255 (WP_303616740.1, 495 aa)
  D-glucose 6-phosphate + NADP(+) = 6-phospho-D-glucono-1,5-lactone + NADPH + H(+)
- Pgl, 6-phosphogluconolactonase (COG0363; EC 3.1.1.31): L1P08_RS01300 (WP_303618213.1, 247 aa), L1P08_RS09250 (WP_303616739.1, 231 aa)
  6-phospho-D-glucono-1,5-lactone + H2O = 6-phospho-D-gluconate + H(+)
- Gnd, 6-phosphogluconate dehydrogenase (COG0362; EC 1.1.1.44): L1P08_RS05040 (WP_303618908.1, 470 aa)
  6-phospho-D-gluconate + NADP(+) = D-ribulose 5-phosphate + CO2 + NADPH
- Rpe, Ribulose-5-phosphate 3-epimerase (COG0036; EC 5.1.3.1): L1P08_RS05125 (WP_303618924.1, 225 aa)
  D-ribulose 5-phosphate = D-xylulose 5-phosphate
- RpiA, Ribose 5-phosphate isomerase A (COG0120; EC 5.3.1.6): L1P08_RS02060 (WP_303618352.1, 245 aa)
  aldehydo-D-ribose 5-phosphate = D-ribulose 5-phosphate
- TktA, Transketolase (COG0021; EC 2.2.1.1): L1P08_RS13950 (WP_303617599.1, 659 aa)
  D-sedoheptulose 7-phosphate + D-glyceraldehyde 3-phosphate = aldehydo-D-ribose 5-phosphate + D-xylulose 5-phosphate
- TalB, Transaldolase (COG0176; EC 2.2.1.2): L1P08_RS07980 (WP_303616503.1, 217 aa), L1P08_RS10290 (WP_303619541.1, 303 aa)
  D-sedoheptulose 7-phosphate + D-glyceraldehyde 3-phosphate = D-erythrose 4-phosphate + beta-D-fructose 6-phosphate
Not found in this genome: RpiB (COG0698)
